# FCAR
Organism: Homo sapiens
Evidence: text mining, prediction, high-throughput screens or automatic expansion of pathway diagrams; not curated as such by hand
Identifier: P24071
Protein name: Immunoglobulin alpha Fc receptor

Text-mined or predicted regulation:
1. Transcription factors without a cited paper, each regulates transcription of FCAR: CTCF, FOXP1 [PAZAR, DoRothEA confidence D]; ETS1, MYB, NFKB1, SP1 [RegNetwork, TRED, DoRothEA confidence D]; SPI1 [ARACNe-GTEx, PAZAR, DoRothEA confidence D]